Starch biosynthesis

Organism: Manihot esculenta
Source: Plant Reactome R-MES-1119477; GO: starch biosynthetic process (GO:0019252)

Inferred computationally, by protein orthology, from the curated rice pathway; names of forms and residue numbers follow that pathway's proteins.

Part of: Carbohydrate metabolism; Root gravitropism; Regulatory network of nutrient accumulation

Steps, following the curated links (steps without a link are placed after those that make their inputs):

Step 1: Glucose-6-phosphate isomerase
Inputs: Fru(6)P
Outputs: G6P
Takes place in: cytosol
Where:
  Fru(6)P = beta-D-fructofuranose 6-phosphate(2-)
  G6P = alpha-D-glucose 6-phosphate(2-)

Step 2: Glucose-6-phosphate/phosphate transport
Inputs: G6P [cytosol]
Outputs: G6P [amyloplast]
Catalysed by: Homologues of OsGPT1 [amyloplast], glucose-6-phosphate transmembrane transporter activity
Where:
  Homologues of OsGPT1 = any of LOC110604224, LOC110611469, LOC110605383, LOC110600833

Step 3: Phosphoglucomutase
Inputs: G6P
Outputs: G1P
Takes place in: cytosol
Catalysed by: phosphoglucomutase, phosphoglucomutase activity (EC 5.4.2.2)
Where:
  G1P = alpha-D-glucose 1-phosphate(2-)
  phosphoglucomutase = any of Homologues of phosphoglucomutase
  Homologues of phosphoglucomutase = any of LOC110605118, LOC110601577
Follows, from another pathway: UTP--glucose-1-phosphate uridylyltransferase (in Galactose degradation II)
Next: step 8, step 4
Leads on, in another pathway, to: UTP--glucose-1-phosphate uridylyltransferase (in Galactose degradation II); alpha-D-glucose 6-phosphate <=> fructose-6-phosphate [cytosol] (in Cytosolic glycolysis); UTP--glucose-1-phosphate uridylyltransferase (in Sucrose biosynthesis)

Step 4: Glucose-1-phosphate adenylyltransferase (amyloplast)
Inputs: G1P + ATP + H+
Outputs: PPi + ADP-alpha-D-glucose
Takes place in: amyloplast
Catalysed by: AGPase-amyloplast-located, glucose-1-phosphate adenylyltransferase activity (EC 2.7.7.27)
Where:
  ADP-alpha-D-glucose = ADP alpha-D-glucoside
  AGPase-amyloplast-located = complex of 2 Homologues of AGPS1, 2 AGPL
  Homologues of AGPS1 = any of LOC110627453, LOC110629533
  AGPL = any of Homologues of AGPL1, Homologues of AGPL3, LOC110621177
  Homologues of AGPL1 = any of LOC110600907, LOC110611966
  Homologues of AGPL3 = any of LOC110626256, LOC110607081

Step 5: Starch synthase (amyloplast)
Inputs: ADP-alpha-D-glucose + (1,4-alpha-glycosyl)n
Outputs: (1,4-alpha-glycosyl)n + ADP + H+
Takes place in: amyloplast
Catalysed by: soluble Starch Synthase (SSs), alpha-1,4-glucan glucosyltransferase (ADP-glucose donor) activity (EC 2.4.1.21)
Where:
  (1,4-alpha-glycosyl)n = (1->4)-alpha-D-glucan
  soluble Starch Synthase (SSs) = any of Homologues of soluble Starch Synthase (SSIII-1), Homologues of soluble Starch Synthase (SSII-1), LOC110601811, LOC110601941, Homologues of soluble Starch Synthase (SSIIIA/SSIII-2)
  Homologues of soluble Starch Synthase (SSIII-1) = any of LOC110603572, Manes.17G038964.v8.1, Manes.17G038908.v8.1
  Homologues of soluble Starch Synthase (SSII-1) = any of LOC110620717, LOC110608695
  Homologues of soluble Starch Synthase (SSIIIA/SSIII-2) = any of soluble Starch Synthase (SSIIIA/SSIII-2) (LOC110603572), soluble Starch Synthase (SSIIIA/SSIII-2) (Manes.17G038964.v8.1), soluble Starch Synthase (SSIIIA/SSIII-2) (Manes.17G038908.v8.1)
Next: step 6

Step 6: Amylopectin formation is catalyzed by the starch branching enzyme (SBE), starch de-branching (DBE) enzymes/Isoamylase (ISA), and pullulanase.
Inputs: (1,4-alpha-glycosyl)n
Outputs: amylopectin
Takes place in: amyloplast
Catalysed by: SBE and DBE enzymes, 1,4-alpha-glucan branching enzyme activity (EC 2.4.1.18)
Where:
  SBE and DBE enzymes = any of Homologues of 1,4-alpha-glucan-branching enzyme (SBE3), LOC110611636, SBE1 (LOC110614985), ISA2 (LOC110615721), ISA3 (LOC110606912), LOC110624912
  Homologues of 1,4-alpha-glucan-branching enzyme (SBE3) = any of LOC110621058, LOC110622777

Step 7: Amylose biosynthesis by Granule-Bound Starch Synthase (GBSS)
Inputs: ADP-alpha-D-glucose + (1,4-alpha-glycosyl)n
Outputs: amylose + ADP + H+
Takes place in: amyloplast
Catalysed by: granule-bound Starch Synthase (GBSS), alpha-1,4-glucan glucosyltransferase (ADP-glucose donor) activity (EC 2.4.1.21)
Where:
  granule-bound Starch Synthase (GBSS) = any of Homologues of granule-bound starch synthase 1 (GBSSI, or Waxy), Homologues of granule-bound starch synthase II (GBSSII)
  Homologues of granule-bound starch synthase 1 (GBSSI, or Waxy) = any of granule-bound starch synthase 1 (GBSSI, or Waxy) (LOC110627580), granule-bound starch synthase 1 (GBSSI, or Waxy) (LOC110609003)
  Homologues of granule-bound starch synthase II (GBSSII) = any of LOC110627580, LOC110609003

Step 8: ADP-glucose pyrophosphorylase (AGPase)
Inputs: G1P + H+ + ATP
Outputs: ADP-D-glucose + PPi
Takes place in: cytosol
Catalysed by: AGPase-cytosolic, glucose-1-phosphate adenylyltransferase activity (EC 2.7.7.27)
Where:
  ADP-D-glucose = ADP alpha-D-glucoside
  AGPase-cytosolic = complex of 2 Homologues of AGPL2, 2 Homologues of AGPS2
  Homologues of AGPL2 = any of LOC110626256, LOC110607081
  Homologues of AGPS2 = any of LOC110627453, LOC110629533

Step 9: Phosphoglucomutase (plastid stroma)
Inputs: G6P
Outputs: G1P
Takes place in: amyloplast
Catalysed by: phosphoglucomutase, phosphoglucomutase activity (EC 5.4.2.2)
Follows, from another pathway: UTP--glucose-1-phosphate uridylyltransferase (in Galactose degradation II)

Genes (33): LOC110600404, LOC110600833, LOC110600907, LOC110601577, LOC110601811, LOC110601941, LOC110603572, LOC110604224, LOC110604543, LOC110605118, LOC110605383, LOC110606912, LOC110607081, LOC110608695, LOC110609003, LOC110611469, LOC110611636, LOC110611966, LOC110614985, LOC110615721, LOC110618188, LOC110620717, LOC110621058, LOC110621177, LOC110622777, LOC110624912, LOC110625013, LOC110626256, LOC110627453, LOC110627580, LOC110629533, Manes.17G038908.v8.1, Manes.17G038964.v8.1